One subsystem of EMBL GEMs Chryseobacterium vrystaatense LMG 22846, a genome-scale metabolic model of Chryseobacterium vrystaatense LMG 22846: 60 reactions and 37 genes.
The model file names no subsystems; reactions are grouped by the subsystem or pathway that their identifiers have in BiGG, VMH, KEGG or MetaCyc, so a group may be only a fragment of its pathway.

1. 2 Phosphoglycolate transport inout via proton symport
   H+ [extracellular space] + 2-Phosphoglycolate [extracellular space] ⇌ 2-Phosphoglycolate [cytosol] + H+ [cytosol]

2. L arabinitol transport via passive diffusion
   L Arabinitol [extracellular space] ⇌ L Arabinitol [cytosol]

3. Adenosine transport in via proton symport
   Adenosine [extracellular space] + H+ [extracellular space] → Adenosine [cytosol] + H+ [cytosol]
   Genes: WP_034745132.1

4. Agmatine/putrescine antiporter (periplasm)
   Putrescine [cytosol] + Agmatine [periplasm] ⇌ Agmatine [cytosol] + Putrescine [periplasm]
   Genes: WP_034749302.1

5. L aspartate reversible transport via proton symport
   L-Aspartate [extracellular space] + H+ [extracellular space] ⇌ L-Aspartate [cytosol] + H+ [cytosol]
   Genes: WP_034747940.1

6. Cadmium transport out via ABC system, EC 3.6.3.46
   ATP [cytosol] + Cadmium [cytosol] + H2O [cytosol] → ADP [cytosol] + H+ [cytosol] + Phosphate [cytosol] + Cadmium [extracellular space]
   Genes: WP_034738918.1

7. Cadminum transport out via antiport
   Cadmium [cytosol] + H+ [extracellular space] + Potassium [extracellular space] → H+ [cytosol] + Potassium [cytosol] + Cadmium [extracellular space]
   Genes: WP_034738920.1

8. Citrate transport in via Ni complex
   Citrate [extracellular space] + H+ [extracellular space] + Nickel [extracellular space] → Citrate [cytosol] + H+ [cytosol] + Nickel [cytosol]

9. Citrate transport in via Co complex
   Citrate [extracellular space] + Co2+ [extracellular space] + H+ [extracellular space] → Citrate [cytosol] + Co2+ [cytosol] + H+ [cytosol]

10. Copper export via ATPase, EC 3.6.3.4
   ATP [cytosol] + Cu2+ [cytosol] + H2O [cytosol] → ADP [cytosol] + H+ [cytosol] + Phosphate [cytosol] + Cu2+ [extracellular space]
   Genes: WP_034744436.1 or WP_034750821.1

11. Cytidine transport in via proton symport
   Cytidine [extracellular space] + H+ [extracellular space] → Cytidine [cytosol] + H+ [cytosol]
   Genes: WP_034745132.1

12. Diacetyl transport out via proton antiport
   H+ [extracellular space] + Diacetyl [cytosol] → H+ [cytosol] + Diacetyl [extracellular space]

13. Dodecanoate transport via proton symport
   Dodecanoate (n-C12:0) [periplasm] + H+ [periplasm] → Dodecanoate (n-C12:0) [cytosol] + H+ [cytosol]

14. Iron (II) transport via ABC system
   ATP [cytosol] + H2O [cytosol] + Fe2+ [extracellular space] → ADP [cytosol] + Fe2+ [cytosol] + H+ [cytosol] + Phosphate [cytosol]
   Genes: WP_034739817.1 or WP_034750863.1

15. Iron  III  dicitrate transport via ABC system
   ATP [cytosol] + H2O [cytosol] + 2 Citrate [extracellular space] + Fe3+ [extracellular space] → ADP [cytosol] + 2 Citrate [cytosol] + Fe3+ [cytosol] + H+ [cytosol] + Phosphate [cytosol]
   Genes: WP_034740007.1 and WP_034744056.1 and WP_034750659.1

16. Fumarate reversible transport via symport
   Fumarate [extracellular space] + H+ [extracellular space] ⇌ Fumarate [cytosol] + H+ [cytosol]
   Genes: WP_034745423.1 or WP_034747940.1

17. D galactose transport in via proton symport
   D-Galactose [extracellular space] + H+ [extracellular space] → D-Galactose [cytosol] + H+ [cytosol]
   Genes: WP_034740893.1 or WP_034751059.1

18. Galactitol transport via PEP:Pyr PTS
   Phosphoenolpyruvate [cytosol] + Galactitol [extracellular space] → Galactitol 1-phosphate [cytosol] + Pyruvate [cytosol]

19. D-galacturonate transport via proton symport, reversible
   D-Galacturonate [extracellular space] + H+ [extracellular space] ⇌ D-Galacturonate [cytosol] + H+ [cytosol]
   Genes: WP_034750362.1

20. D-glucuronate transport via proton symport, reversible
   D-Glucuronate [extracellular space] + H+ [extracellular space] ⇌ D-Glucuronate [cytosol] + H+ [cytosol]
   Genes: WP_034750362.1

21. Glucan transport via ATP transporter
   ATP [cytosol] + H2O [cytosol] + Beta-1,3/1,4-glucan (Barley, n=6, Glc beta1->3,4 Glc) [extracellular space] → ADP [cytosol] + H+ [cytosol] + Phosphate [cytosol] + Beta-1,3/1,4-glucan (Barley, n=6, Glc beta1->3,4 Glc) [cytosol]

22. Glucan transport via ATP transporter
   ATP [cytosol] + H2O [cytosol] + Beta-1,3/1,4-glucan (Barley, n=4, Glc beta1->3,4 Glc) [extracellular space] → ADP [cytosol] + H+ [cytosol] + Phosphate [cytosol] + Beta-1,3/1,4-glucan (Barley, n=4, Glc beta1->3,4 Glc) [cytosol]

23. L glutamate transport via proton symport  reversible
   L-Glutamate [extracellular space] + H+ [extracellular space] ⇌ L-Glutamate [cytosol] + H+ [cytosol]
   Genes: WP_034747940.1

24. Na+/glutamate symport
   L-Glutamate [extracellular space] + Sodium [extracellular space] → L-Glutamate [cytosol] + Sodium [cytosol]
   Genes: WP_034747940.1

25. Glycine betaine transport via proton symport, reversible
   Glycine betaine [extracellular space] + H+ [extracellular space] ⇌ Glycine betaine [cytosol] + H+ [cytosol]
   Genes: WP_083536275.1

26. Glycerol transport via uniport (facilitated diffusion)
   Glycerol [extracellular space] → Glycerol [cytosol]
   Genes: WP_034738799.1

27. Hexadecanoate transport via proton symport
   H+ [periplasm] + Hexadecanoate (n-C16:0) [periplasm] → H+ [cytosol] + Hexadecanoate (n-C16:0) [cytosol]
   Genes: WP_034743460.1

28. L histidine reversible transport via proton symport
   H+ [extracellular space] + L-Histidine [extracellular space] ⇌ H+ [cytosol] + L-Histidine [cytosol]
   Genes: WP_034749302.1

29. Indoleacetaldehyde transport  extracellular
   Indole 3 acetaldehyde [cytosol] ⇌ Indole 3 acetaldehyde [extracellular space]

30. Inosine transport in via proton symport
   H+ [extracellular space] + Inosine [extracellular space] → H+ [cytosol] + Inosine [cytosol]
   Genes: WP_034745132.1

31. Potassium ABC transporter, EC 3.6.3.12
   ATP [cytosol] + H2O [cytosol] + Potassium [extracellular space] → ADP [cytosol] + H+ [cytosol] + Potassium [cytosol] + Phosphate [cytosol]
   Genes: WP_034741625.1 and WP_034741628.1 and WP_034742720.1

32. Potassium transport via uniport (facilitated diffusion)
   Potassium [extracellular space] → Potassium [cytosol]
   Genes: WP_034743024.1

33. Laminoribiose transport via ABC-transporter
   ATP [cytosol] + H2O [cytosol] + Laminaribiose [extracellular space] → ADP [cytosol] + H+ [cytosol] + Phosphate [cytosol] + Laminaribiose [cytosol]

34. L lysine transport out via proton antiport reversible
   L-Lysine [cytosol] + H+ [extracellular space] → H+ [cytosol] + L-Lysine [extracellular space]
   Genes: WP_034750533.1

35. L malate reversible transport via proton symport
   H+ [extracellular space] + L-Malate [extracellular space] ⇌ H+ [cytosol] + L-Malate [cytosol]
   Genes: WP_034745423.1 or WP_034747940.1

36. Maltose transport via ABC system, EC 3.6.3.19
   ATP [cytosol] + H2O [cytosol] + Maltose [extracellular space] → ADP [cytosol] + H+ [cytosol] + Maltose [cytosol] + Phosphate [cytosol]

37. Mannotetraose transport via ABC transporter
   ATP [cytosol] + H2O [cytosol] + Mannotetraose [extracellular space] → ADP [cytosol] + H+ [cytosol] + Phosphate [cytosol] + Mannotetraose [cytosol]

38. L-methionine transport via ABC system
   ATP [cytosol] + H2O [cytosol] + L-Methionine [extracellular space] → ADP [cytosol] + H+ [cytosol] + L-Methionine [cytosol] + Phosphate [cytosol]
   Genes: WP_034750287.1 and WP_034750290.1 and WP_034750292.1

39. Magnesium transport in/out via permease (no H+)
   Magnesium [extracellular space] → Magnesium [cytosol]
   Genes: WP_034740902.1 or WP_034746176.1

40. Manganese transport in via proton symport
   H+ [extracellular space] + Mn2+ [extracellular space] → H+ [cytosol] + Mn2+ [cytosol]
   Genes: WP_034742972.1

41. Sodium proton antiporter (H:NA is 2)
   Sodium [cytosol] + 2 H+ [extracellular space] → 2 H+ [cytosol] + Sodium [extracellular space]
   Genes: WP_034743656.1 or WP_034744660.1 or WP_034744827.1

42. Nitrite transport in via proton symport, reversible
   H+ [extracellular space] + Nitrite [extracellular space] ⇌ H+ [cytosol] + Nitrite [cytosol]

43. Nitrate transport in via proton symport
   Nitrate [cytosol] + H+ [extracellular space] → H+ [cytosol] + Nitrate [extracellular space]

44. O-antigen unit (O5) translocase
   H+ [periplasm] + Undecaprenyl diphosphate galactose-rhamnose-mannose-abequose-acetyl [cytosol] → H+ [cytosol] + Undecaprenyl diphosphate galactose-rhamnose-mannose-abequose-acetyl [periplasm]

45. O-antigen unit (O5) translocase
   Undecaprenyl diphosphate galactose-rhamnose-mannose-abequose-acetyl [periplasm] → Undecaprenyl diphosphate galactose-rhamnose-mannose-abequose-acetyl [extracellular space]

46. Pdima translocase
   Phthiocerol dimycocerosate A (Mtb) [cytosol] → Phthiocerol dimycocerosate A (Mtb) [extracellular space]

47. L phenylalanine reversible transport via proton symport
   H+ [extracellular space] + L-Phenylalanine [extracellular space] ⇌ H+ [cytosol] + L-Phenylalanine [cytosol]
   Genes: WP_034749302.1

48. Inorganic diphosphatase (sodium translocation)
   H2O [cytosol] + Sodium [cytosol] + Diphosphate [cytosol] → H+ [cytosol] + 2 Phosphate [cytosol] + Sodium [extracellular space]
   Genes: WP_034750771.1

49. Sulfate transport in via proton symport
   H+ [extracellular space] + Sulfate [extracellular space] → H+ [cytosol] + Sulfate [cytosol]
   Genes: WP_034742196.1

50. Spermidine transport via ABC system, EC 3.6.3.31
   ATP [cytosol] + H2O [cytosol] + Spermidine [extracellular space] → ADP [cytosol] + H+ [cytosol] + Phosphate [cytosol] + Spermidine [cytosol]

51. Spermidine transport in via proton symport
   H+ [periplasm] + Spermidine [periplasm] → H+ [cytosol] + Spermidine [cytosol]

52. Sulfur diffusion
   Sulfur [extracellular space] ⇌ Sulfur [cytosol]
   Genes: none (spontaneous)

53. Thymidine transport in via proton symport
   H+ [extracellular space] + Thymidine [extracellular space] → H+ [cytosol] + Thymidine [cytosol]
   Genes: WP_034745132.1

54. Thymine transport inout via proton symport
   H+ [extracellular space] + Thymine [extracellular space] ⇌ H+ [cytosol] + Thymine [cytosol]

55. L tryptophan reversible transport via proton symport
   H+ [extracellular space] + L-Tryptophan [extracellular space] ⇌ H+ [cytosol] + L-Tryptophan [cytosol]
   Genes: WP_034749302.1

56. L tyrosine reversible transport via proton symport
   H+ [extracellular space] + L-Tyrosine [extracellular space] ⇌ H+ [cytosol] + L-Tyrosine [cytosol]
   Genes: WP_034749302.1

57. Calcium transport inout via proton antiporter
   Calcium [cytosol] + H+ [extracellular space] ⇌ H+ [cytosol] + Calcium [extracellular space]
   Genes: WP_034739410.1

58. Citrate transport in via Ca complex
   Calcium [extracellular space] + Citrate [extracellular space] + H+ [extracellular space] → Calcium [cytosol] + Citrate [cytosol] + H+ [cytosol]
   Genes: WP_034749403.1

59. Citrate transport in via Zn complex
   Citrate [extracellular space] + H+ [extracellular space] + Zinc [extracellular space] → Citrate [cytosol] + H+ [cytosol] + Zinc [cytosol]

60. Zinc transport out via antiport
   Zinc [cytosol] + H+ [extracellular space] + Potassium [extracellular space] → H+ [cytosol] + Potassium [cytosol] + Zinc [extracellular space]
   Genes: WP_034738920.1

Subsystem: Transport